# Lysine biosynthesis - Azospirillum oryzae
KEGG pathway aoz00300
Organism: Azospirillum oryzae (Prokaryotes > Bacteria > Alphaproteobacteria > Azospirillum)
Genes are placed on KEGG's reference pathway by orthology. The organism may not use every step.
Only part of this genome's gene assignments is listed here.
Class: Metabolism > Amino acid metabolism

## Lysine biosynthesis, succinyl-DAP pathway, aspartate => lysine (module M00016, complete in this genome)
Step 1: L-Aspartate => 4-Phospho-L-aspartate. ATP + L-Aspartate <=> ADP + 4-Phospho-L-aspartate (R00480, EC 2.7.2.4). Catalysed by aspartate kinase: HUE56_09825.
Step 2: 4-Phospho-L-aspartate => L-Aspartate 4-semialdehyde. L-Aspartate 4-semialdehyde + Orthophosphate + NADP+ <=> 4-Phospho-L-aspartate + NADPH + H+ (R02291, EC 1.2.1.11). Catalysed by aspartate-semialdehyde dehydrogenase: HUE56_12620, HUE56_17440.
Step 3: L-Aspartate 4-semialdehyde => (2S,4S)-4-Hydroxy-2,3,4,5-tetrahydrodipicolinate. L-Aspartate 4-semialdehyde + Pyruvate <=> (2S,4S)-4-Hydroxy-2,3,4,5-tetrahydrodipicolinate + H2O (R10147, EC 4.3.3.7). Catalysed by 4-hydroxy-tetrahydrodipicolinate synthase: HUE56_06780, HUE56_08425, HUE56_17570.
Step 4: (2S,4S)-4-Hydroxy-2,3,4,5-tetrahydrodipicolinate => 2,3,4,5-Tetrahydrodipicolinate. 2,3,4,5-Tetrahydrodipicolinate + NAD+ + H2O <=> (2S,4S)-4-Hydroxy-2,3,4,5-tetrahydrodipicolinate + NADH + H+ (R04198, EC 1.17.1.8). Catalysed by 4-hydroxy-tetrahydrodipicolinate reductase: HUE56_04130. Alternatively: 2,3,4,5-Tetrahydrodipicolinate + NADP+ + H2O <=> (2S,4S)-4-Hydroxy-2,3,4,5-tetrahydrodipicolinate + NADPH + H+ (R04199, EC 1.17.1.8). Catalysed by 4-hydroxy-tetrahydrodipicolinate reductase: HUE56_04130.
Step 5: 2,3,4,5-Tetrahydrodipicolinate => N-Succinyl-2-L-amino-6-oxoheptanedioate. Succinyl-CoA + 2,3,4,5-Tetrahydrodipicolinate + H2O <=> CoA + N-Succinyl-2-L-amino-6-oxoheptanedioate (R04365, EC 2.3.1.117). Catalysed by 2,3,4,5-tetrahydropyridine-2,6-dicarboxylate N-succinyltransferase: dapD (HUE56_21215).
Step 6: N-Succinyl-2-L-amino-6-oxoheptanedioate <=> N-Succinyl-LL-2,6-diaminoheptanedioate. N-Succinyl-LL-2,6-diaminoheptanedioate + 2-Oxoglutarate <=> N-Succinyl-2-L-amino-6-oxoheptanedioate + L-Glutamate (R04475, EC 2.6.1.17). Catalysed by acetylornithine/N-succinyldiaminopimelate aminotransferase: HUE56_21690; N-succinyldiaminopimelate aminotransferase: HUE56_01285.
Step 7: N-Succinyl-LL-2,6-diaminoheptanedioate => LL-2,6-Diaminoheptanedioate. N-Succinyl-LL-2,6-diaminoheptanedioate + H2O <=> Succinate + LL-2,6-Diaminoheptanedioate (R02734, EC 3.5.1.18). Catalysed by succinyl-diaminopimelate desuccinylase: dapE (HUE56_21220), HUE56_24140, HUE56_25785.
Step 8: LL-2,6-Diaminoheptanedioate <=> meso-2,6-Diaminoheptanedioate (R02735, EC 5.1.1.7). Catalysed by diaminopimelate epimerase: HUE56_19840.
Step 9: meso-2,6-Diaminoheptanedioate => L-Lysine. meso-2,6-Diaminoheptanedioate <=> L-Lysine + CO2 (R00451, EC 4.1.1.20). Catalysed by diaminopimelate decarboxylase: lysA (HUE56_04245).

## Further reactions
  meso-2,6-Diaminoheptanedioate => UDP-N-acetylmuramoyl-L-alanyl-gamma-D-glutamyl-meso-2,6-diaminopimelate. ATP + UDP-N-acetylmuramoyl-L-alanyl-D-glutamate + meso-2,6-Diaminoheptanedioate <=> ADP + Orthophosphate + UDP-N-acetylmuramoyl-L-alanyl-gamma-D-glutamyl-meso-2,6-diaminopimelate (R02788, EC 6.3.2.13). Catalysed by UDP-N-acetylmuramoyl-L-alanyl-D-glutamate--2,6-diaminopimelate ligase: HUE56_14265.
  UDP-N-acetylmuramoyl-L-alanyl-gamma-D-glutamyl-meso-2,6-diaminopimelate => UDP-N-acetylmuramoyl-L-alanyl-D-glutamyl-6-carboxy-L-lysyl-D-alanyl-D-alanine. ATP + UDP-N-acetylmuramoyl-L-alanyl-gamma-D-glutamyl-meso-2,6-diaminopimelate + D-Alanyl-D-alanine <=> ADP + Orthophosphate + UDP-N-acetylmuramoyl-L-alanyl-D-glutamyl-6-carboxy-L-lysyl-D-alanyl-D-alanine (R04617, EC 6.3.2.10). Catalysed by UDP-N-acetylmuramoyl-tripeptide--D-alanyl-D-alanine ligase: HUE56_14260.
  L-Homoserine <=> L-Aspartate 4-semialdehyde. L-Homoserine + NAD+ <=> L-Aspartate 4-semialdehyde + NADH + H+ (R01773, EC 1.1.1.3). Catalysed by homoserine dehydrogenase: HUE56_18755.
  L-Homoserine <=> L-Aspartate 4-semialdehyde. L-Homoserine + NADP+ <=> L-Aspartate 4-semialdehyde + NADPH + H+ (R01775, EC 1.1.1.3). Catalysed by homoserine dehydrogenase: HUE56_18755.

## Modules complete in this genome
  Lysine biosynthesis, succinyl-DAP pathway, aspartate => lysine (M00016)
